Organism: Actinidia chinensis
Source: MapMan bin assignment (PLAZA 5.0)

Genes assigned to this bin (2):
- Actinidia14691
- Actinidia01215

MapMan bin: Cell cycle organisation > cytokinesis > cell-plate formation > protein kinase (alpha-AURORA/AUR)
Identifier: 13.4.2.1
Parent bin: Cell cycle organisation > cytokinesis > cell-plate formation
